Thiamine metabolism - Periweissella cryptocerci
KEGG pathway wei00730
Organism: Periweissella cryptocerci (Prokaryotes > Bacteria > Bacilli > Periweissella)
Genes are placed on KEGG's reference pathway by orthology. The organism may not use every step.
Only part of this genome's gene assignments is listed here.
Class: Metabolism > Metabolism of cofactors and vitamins

## Thiamine salvage pathway, HMP/HET => TMP (module M00899, complete in this genome)
1. 5-(2-Hydroxyethyl)-4-methylthiazole => 4-Methyl-5-(2-phosphooxyethyl)thiazole. ATP + 5-(2-Hydroxyethyl)-4-methylthiazole <=> ADP + 4-Methyl-5-(2-phosphooxyethyl)thiazole (R04448, EC 2.7.1.50). Catalysed by hydroxyethylthiazole kinase: thiM (EQG49_13530).
2. New starting compound: 4-Amino-5-hydroxymethyl-2-methylpyrimidine => 4-Amino-2-methyl-5-(phosphooxymethyl)pyrimidine. ATP + 4-Amino-5-hydroxymethyl-2-methylpyrimidine <=> ADP + 4-Amino-2-methyl-5-(phosphooxymethyl)pyrimidine (R03471, EC 2.7.1.49). Catalysed by hydroxymethylpyrimidine/phosphomethylpyrimidine kinase: thiD (EQG49_07610), thiD (EQG49_13525).
3. 4-Amino-2-methyl-5-(phosphooxymethyl)pyrimidine => 4-Amino-5-hydroxymethyl-2-methylpyrimidine diphosphate. ATP + 4-Amino-2-methyl-5-(phosphooxymethyl)pyrimidine <=> ADP + 4-Amino-5-hydroxymethyl-2-methylpyrimidine diphosphate (R04509, EC 2.7.4.7). Catalysed by hydroxymethylpyrimidine/phosphomethylpyrimidine kinase: thiD.
4. 4-Amino-5-hydroxymethyl-2-methylpyrimidine diphosphate + 4-Methyl-5-(2-phosphooxyethyl)thiazole => Thiamin monophosphate. 4-Amino-5-hydroxymethyl-2-methylpyrimidine diphosphate + 4-Methyl-5-(2-phosphooxyethyl)thiazole <=> Diphosphate + Thiamin monophosphate (R03223, EC 2.5.1.3). Catalysed by thiamine-phosphate pyrophosphorylase: thiE (EQG49_13520).

## Further reactions
  Adenylyl-[sulfur-carrier protein] => Thiocarboxy-[sulfur-carrier protein]. [Enzyme]-S-sulfanylcysteine + Adenylyl-[sulfur-carrier protein] + Reduced acceptor <=> AMP + Thiocarboxy-[sulfur-carrier protein] + [Enzyme]-cysteine + Acceptor (R07461, EC 2.8.1.4). Catalysed by tRNA uracil 4-sulfurtransferase: thiI (EQG49_03260).
  4-Amino-5-hydroxymethyl-2-methylpyrimidine diphosphate + 2-(2-Carboxy-4-methylthiazol-5-yl)ethyl phosphate => Thiamin monophosphate. 4-Amino-5-hydroxymethyl-2-methylpyrimidine diphosphate + 2-(2-Carboxy-4-methylthiazol-5-yl)ethyl phosphate <=> Thiamin monophosphate + Diphosphate + CO2 (R10712, EC 2.5.1.3). Catalysed by thiamine-phosphate pyrophosphorylase: thiE.
  Thiamin monophosphate => Thiamine. Thiamin monophosphate + H2O <=> Thiamine + Orthophosphate (R02135, EC 3.1.3.100). Catalysed by ribosome biogenesis GTPase / thiamine phosphate phosphatase: rsgA (EQG49_11460).
  Thiamine => Thiamin diphosphate. ATP + Thiamine <=> AMP + Thiamin diphosphate (R00619, EC 2.7.6.2). Catalysed by thiamine pyrophosphokinase: EQG49_11470.
  Thiamin diphosphate => Thiamin monophosphate. Thiamin diphosphate + H2O <=> Thiamin monophosphate + Orthophosphate (R00615, EC 3.6.1.-). Catalysed by ribosome biogenesis GTPase / thiamine phosphate phosphatase: rsgA.
  Thiamin diphosphate => Thiamin triphosphate. Thiamin diphosphate + ADP <=> Thiamin triphosphate + AMP (R11319, EC 2.7.4.3). Catalysed by adenylate kinase: EQG49_05810.
  Thiamine => 4-Amino-5-hydroxymethyl-2-methylpyrimidine + 5-(2-Hydroxyethyl)-4-methylthiazole. Thiamine + H2O <=> 4-Amino-5-hydroxymethyl-2-methylpyrimidine + 5-(2-Hydroxyethyl)-4-methylthiazole + H+ (R02133, EC 3.5.99.2). Catalysed by thiaminase (transcriptional activator TenA): EQG49_13535.
  4-Amino-5-aminomethyl-2-methylpyrimidine => 4-Amino-5-hydroxymethyl-2-methylpyrimidine. 4-Amino-5-aminomethyl-2-methylpyrimidine + H2O <=> 4-Amino-5-hydroxymethyl-2-methylpyrimidine + Ammonia (R09993, EC 3.5.99.2). Catalysed by thiaminase (transcriptional activator TenA): EQG49_13535.
  [Enzyme]-cysteine + L-Cysteine => [Enzyme]-S-sulfanylcysteine. [Enzyme]-cysteine + L-Cysteine <=> [Enzyme]-S-sulfanylcysteine + L-Alanine (R07460, EC 2.8.1.7). Catalysed by cysteine desulfurase: EQG49_00720, EQG49_03265.

## Modules complete in this genome
  Thiamine salvage pathway, HMP/HET => TMP (M00899)
